L-methionine biosynthesis via de novo pathway in Bombus vosnesenskii

Class: Amino-acid biosynthesis. Proteins placed by automatic annotation (unreviewed entries).

Other members. Genes: LOC117240601 (A0A6J3LA63), LOC117240598 (A0A6J3LF23)
